MapMan bin: RNA processing > RNA export > receptor-mediated nuclear transport > cargo adapter protein activities
Species: Manihot esculenta
Database: MapMan bin assignment (MapMan store resource 540)
Identifier: 16.3.1.2
Parent bin: RNA processing > RNA export > receptor-mediated nuclear transport
Child terms with annotated genes: RNA processing > RNA export > receptor-mediated nuclear transport > cargo adapter protein activities > trimethylguanosine-capped RNA import adaptor (Snurportin) (1); RNA processing > RNA export > receptor-mediated nuclear transport > cargo adapter protein activities > snRNA export adaptor (PHAX) (2)

RNA processing > RNA export > receptor-mediated nuclear transport > cargo adapter protein activities > trimethylguanosine-capped RNA import adaptor (Snurportin) (1):
- LOC110600344 (snurportin-1)

RNA processing > RNA export > receptor-mediated nuclear transport > cargo adapter protein activities > snRNA export adaptor (PHAX) (2):
- LOC110603157 (uncharacterized LOC110603157)
- LOC110610570 (uncharacterized LOC110610570)
